Organism: Fragaria vesca
Source: MapMan bin assignment (PLAZA 5.0)

Genes assigned to this bin (4):
FvH4_1g07250 FvH4_2g35340 FvH4_3g19120 FvH4_6g32282

MapMan bin: Chromatin organisation > DNA methylation > RNA-directed DNA methylation (RdDM) pathway > RNA polymerase-IV-positioning factor (SHH)
Identifier: 12.5.1.7
Parent bin: Chromatin organisation > DNA methylation > RNA-directed DNA methylation (RdDM) pathway
